FMN biosynthesis in Providencia stuartii

Class: Cofactor biosynthesis. Proteins placed by automatic annotation (unreviewed entries).

Sub-pathway: FMN from riboflavin (ATP route)
Step 1 of 1: riboflavin kinase (EC 2.7.1.26); FAD synthase (EC 2.7.7.2). Genes: A3Q29_03460 (A0A1S1HTN2)
  riboflavin + ATP = FMN + ADP + H(+) [RHEA:14357]
  FMN + ATP + H(+) = FAD + diphosphate [RHEA:17237]
